# Porphyrin metabolism - Quatrionicoccus australiensis
KEGG pathway qau00860
Organism: Quatrionicoccus australiensis (Prokaryotes > Bacteria > Betaproteobacteria > Quatrionicoccus)
Genes are placed on KEGG's reference pathway by orthology. The organism may not use every step.
Class: Metabolism > Metabolism of cofactors and vitamins

Porphyrins are a group of chemical compounds with the backbone ring structure consisting of four linked pyrrole units. Metal complexes of porphyrins, as well as those of corrinoids with the one-carbon shorter ring structure, play important biological roles. They include iron-containing heme, magnesium-containing chlorophyll, nickel-containing coenzyme F430 and cobalt-containing cobamide (such as vitamin B12 coenzyme) as shown in this map.

## Heme biosynthesis, plants and bacteria, glutamate => heme (module M00121, complete in this genome)
1) L-Glutamate => L-Glutamyl-tRNA(Glu). tRNA(Glu) + L-Glutamate + ATP <=> L-Glutamyl-tRNA(Glu) + Diphosphate + AMP (R05578, EC 6.1.1.17). Catalysed by glutamyl-tRNA synthetase: gltX (KI612_14010).
2) L-Glutamyl-tRNA(Glu) => (S)-4-Amino-5-oxopentanoate. L-Glutamyl-tRNA(Glu) + NADPH + H+ <=> (S)-4-Amino-5-oxopentanoate + tRNA(Glu) + NADP+ (R04109, EC 1.2.1.70). Catalysed by glutamyl-tRNA reductase: hemA (KI612_02835).
3) (S)-4-Amino-5-oxopentanoate => 5-Aminolevulinate. 5-Aminolevulinate <=> (S)-4-Amino-5-oxopentanoate (R02272, EC 5.4.3.8). Catalysed by glutamate-1-semialdehyde 2,1-aminomutase: hemL (KI612_18505).
4) 5-Aminolevulinate => Porphobilinogen. 2 5-Aminolevulinate <=> Porphobilinogen + 2 H2O (R00036, EC 4.2.1.24). Catalysed by porphobilinogen synthase: hemB (KI612_17045).
5) Porphobilinogen => Hydroxymethylbilane. 4 Porphobilinogen + H2O <=> Hydroxymethylbilane + 4 Ammonia (R00084, EC 2.5.1.61). Catalysed by hydroxymethylbilane synthase: hemC (KI612_02995).
6) Hydroxymethylbilane => Uroporphyrinogen III. Hydroxymethylbilane <=> Uroporphyrinogen III + H2O (R03165, EC 4.2.1.75). Catalysed by uroporphyrinogen-III synthase: KI612_03000.
7) Uroporphyrinogen III => Coproporphyrinogen III. Uroporphyrinogen III <=> Coproporphyrinogen III + 4 CO2 (R03197, EC 4.1.1.37). Catalysed by uroporphyrinogen decarboxylase: hemE (KI612_00140).
8) Coproporphyrinogen III => Protoporphyrinogen IX. Coproporphyrinogen III + Oxygen <=> Protoporphyrinogen IX + 2 CO2 + 2 H2O (R03220, EC 1.3.3.3). Catalysed by coproporphyrinogen III oxidase: hemF (KI612_03020). Alternatively: Coproporphyrinogen III + 2 S-Adenosyl-L-methionine <=> Protoporphyrinogen IX + 2 CO2 + 2 L-Methionine + 2 5'-Deoxyadenosine (R06895, EC 1.3.98.3). Catalysed by oxygen-independent coproporphyrinogen III oxidase: hemN (KI612_15015).
9) Protoporphyrinogen IX => Protoporphyrin. Protoporphyrinogen IX + 3 Acceptor <=> Protoporphyrin + 3 Reduced acceptor (R12605, EC 1.3.99.-). Catalysed by protoporphyrinogen IX oxidase: KI612_01420.
10) Protoporphyrin => Heme. Protoporphyrin + Fe2+ <=> Heme + 2 H+ (R00310, EC 4.98.1.1). Catalysed by protoporphyrin/coproporphyrin ferrochelatase: hemH (KI612_15735).

## Cobalamin biosynthesis, cobyrinate a,c-diamide => cobalamin (module M00122, complete in this genome)
1) Cob(II)yrinate a,c diamide => Adenosyl cobyrinate a,c diamide. 2 ATP + 2 Cob(II)yrinate a,c diamide + [Reduced NADPH---hemoprotein reductase] <=> 2 Triphosphate + 2 Adenosyl cobyrinate a,c diamide + [Oxidized NADPH---hemoprotein reductase] (R12184, EC 2.5.1.17). Catalysed by cob(I)alamin adenosyltransferase: KI612_16365; cob(I)alamin adenosyltransferase: cobO (KI612_19095).
2) Adenosyl cobyrinate a,c diamide => Adenosyl cobyrinate hexaamide. Adenosyl cobyrinate a,c diamide + 4 L-Glutamine + 4 ATP + 4 H2O <=> Adenosyl cobyrinate hexaamide + 4 L-Glutamate + 4 Orthophosphate + 4 ADP (R05225, EC 6.3.5.10). Catalysed by adenosylcobyric acid synthase: KI612_00620.
3) Adenosyl cobyrinate hexaamide => Adenosyl cobinamide. ATP + Adenosyl cobyrinate hexaamide + (R)-1-Aminopropan-2-ol <=> ADP + Orthophosphate + Adenosyl cobinamide (R07302, EC 6.3.1.10). Catalysed by cobalamin biosynthesis protein CobC: KI612_00595; adenosylcobinamide-phosphate synthase: KI612_00600, KI612_06460.
4) Adenosyl cobinamide => Adenosyl cobinamide phosphate. Adenosyl cobinamide + ATP <=> Adenosyl cobinamide phosphate + ADP (R05221, EC 2.7.1.156). Catalysed by adenosylcobinamide kinase / adenosylcobinamide-phosphate guanylyltransferase: cobU (KI612_00625). Alternatively: Adenosyl cobinamide + GTP <=> Adenosyl cobinamide phosphate + GDP (R06558, EC 2.7.1.156). Catalysed by adenosylcobinamide kinase / adenosylcobinamide-phosphate guanylyltransferase: cobU.
Alternative to steps 3-4: Adenosyl cobyrinate hexaamide => Adenosyl cobinamide phosphate. Adenosyl cobyrinate hexaamide + D-1-Aminopropan-2-ol O-phosphate + ATP <=> Adenosyl cobinamide phosphate + ADP + Orthophosphate (R06529, EC 6.3.1.10). Catalysed by cobalamin biosynthesis protein CobC: KI612_00595; adenosylcobinamide-phosphate synthase: KI612_00600, KI612_06460.
5) Adenosyl cobinamide phosphate => Adenosine-GDP-cobinamide. Adenosyl cobinamide phosphate + GTP <=> Adenosine-GDP-cobinamide + Diphosphate (R05222, EC 2.7.7.62). Catalysed by adenosylcobinamide kinase / adenosylcobinamide-phosphate guanylyltransferase: cobU.
6) New starting compound: Dimethylbenzimidazole => N1-(5-Phospho-alpha-D-ribosyl)-5,6-dimethylbenzimidazole. Nicotinate D-ribonucleotide + Dimethylbenzimidazole <=> Nicotinate + N1-(5-Phospho-alpha-D-ribosyl)-5,6-dimethylbenzimidazole + H+ (R04148, EC 2.4.2.21). Catalysed by nicotinate-nucleotide--dimethylbenzimidazole phosphoribosyltransferase: cobT (KI612_00630).
7) N1-(5-Phospho-alpha-D-ribosyl)-5,6-dimethylbenzimidazole => alpha-Ribazole. N1-(5-Phospho-alpha-D-ribosyl)-5,6-dimethylbenzimidazole + H2O <=> alpha-Ribazole + Orthophosphate (R04594, EC 3.1.3.73). Catalysed by alpha-ribazole phosphatase: cobC (KI612_00655).
8) Adenosine-GDP-cobinamide + alpha-Ribazole => Cobamide coenzyme. Cobamide coenzyme + GMP <=> Adenosine-GDP-cobinamide + alpha-Ribazole (R05223, EC 2.7.8.26). Catalysed by adenosylcobinamide-GDP ribazoletransferase: KI612_00635.

## Siroheme biosynthesis, glutamyl-tRNA => siroheme (module M00846, complete in this genome)
1) L-Glutamyl-tRNA(Glu) => (S)-4-Amino-5-oxopentanoate. Reaction R04109 (hemA), as in step 2 of module M00121.
2) (S)-4-Amino-5-oxopentanoate => 5-Aminolevulinate. Reaction R02272 (hemL), as in step 3 of module M00121.
3) 5-Aminolevulinate => Porphobilinogen. Reaction R00036 (hemB), as in step 4 of module M00121.
4) Porphobilinogen => Hydroxymethylbilane. Reaction R00084 (hemC), as in step 5 of module M00121.
5) Hydroxymethylbilane => Uroporphyrinogen III. Reaction R03165 (KI612_03000), as in step 6 of module M00121.
6) Uroporphyrinogen III => Precorrin 2. 2 S-Adenosyl-L-methionine + Uroporphyrinogen III <=> 2 S-Adenosyl-L-homocysteine + Precorrin 2 (R03194, EC 2.1.1.107). Catalysed by uroporphyrin-III C-methyltransferase / precorrin-2 dehydrogenase / sirohydrochlorin ferrochelatase: cobA (KI612_05535); uroporphyrin-III C-methyltransferase: cobA (KI612_09590); uroporphyrin-III C-methyltransferase: KI612_03005.
7) Precorrin 2 => Sirohydrochlorin. Precorrin 2 + NAD+ <=> Sirohydrochlorin + NADH + H+ (R03947, EC 1.3.1.76). Catalysed by uroporphyrin-III C-methyltransferase / precorrin-2 dehydrogenase / sirohydrochlorin ferrochelatase: cobA.
8) Sirohydrochlorin => Siroheme. Siroheme + 2 H+ <=> Fe2+ + Sirohydrochlorin (R02864, EC 4.99.1.4). Catalysed by uroporphyrin-III C-methyltransferase / precorrin-2 dehydrogenase / sirohydrochlorin ferrochelatase: cobA.

## Cobalamin biosynthesis, anaerobic, uroporphyrinogen III => sirohydrochlorin => cobyrinate a,c-diamide (module M00924, partly present)
1) Uroporphyrinogen III => Precorrin 2. Reaction R03194 (cobA, KI612_03005), as in step 6 of module M00846.
2) Precorrin 2 => Sirohydrochlorin. Reaction R03947 (cobA), as in step 7 of module M00846.
3) Sirohydrochlorin => Cobalt-sirohydrochlorin. Sirohydrochlorin + Cobalt ion <=> Cobalt-sirohydrochlorin + 2 H+ (R05807, EC 4.99.1.3). Catalysed by sirohydrochlorin cobaltochelatase: KI612_09635, KI612_16160.
4) Cobalt-sirohydrochlorin => Cobalt-factor III. Cobalt-sirohydrochlorin + S-Adenosyl-L-methionine <=> Cobalt-factor III + S-Adenosyl-L-homocysteine (R05808, EC 2.1.1.151). Catalysed by precorrin-2/cobalt-factor-2 C20-methyltransferase: cobI (KI612_09615).
5) Cobalt-factor III => Cobalt-precorrin 4. S-Adenosyl-L-methionine + Cobalt-factor III + Reduced acceptor <=> S-Adenosyl-L-homocysteine + Cobalt-precorrin 4 + Acceptor (R11580, EC 2.1.1.272). Catalysed by precorrin-3B C17-methyltransferase / cobalt-factor III methyltransferase: cobJ (KI612_09600).
6) Cobalt-precorrin 4 => Cobalt-precorrin 5A. Cobalt-precorrin 4 + S-Adenosyl-L-methionine <=> Cobalt-precorrin 5A + S-Adenosyl-L-homocysteine (R05810, EC 2.1.1.271). Catalysed by precorrin-4/cobalt-precorrin-4 C11-methyltransferase: cobM (KI612_09640).
7) Cobalt-precorrin 5A => Cobalt-precorrin 5B. Cobalt-precorrin 5A + H2O <=> Cobalt-precorrin 5B + Acetaldehyde (R07772, EC 3.7.1.12). Catalysed by cobalt-precorrin 5A hydrolase: KI612_09605, KI612_09610.
8) Cobalt-precorrin 5B => Cobalt-precorrin 6. Cobalt-precorrin 5B + S-Adenosyl-L-methionine <=> Cobalt-precorrin 6 + S-Adenosyl-L-homocysteine (R07773, EC 2.1.1.195). Catalysed by cobalt-precorrin-5B (C1)-methyltransferase: KI612_09625.
9) Cobalt-precorrin 6 => Cobalt-dihydro-precorrin 6. Reaction R05812. No gene is listed for this step.
10) Cobalt-dihydro-precorrin 6 => Cobalt-precorrin 7. Cobalt-dihydro-precorrin 6 + S-Adenosyl-L-methionine <=> Cobalt-precorrin 7 + S-Adenosyl-L-homocysteine + CO2 (R07774, EC 2.1.1.196). Catalysed by precorrin-6B C5,15-methyltransferase / cobalt-precorrin-6B C5,C15-methyltransferase: cbiE (KI612_09620).
11) Cobalt-precorrin 7 => Cobalt-precorrin 8. Cobalt-precorrin 7 + S-Adenosyl-L-methionine <=> Cobalt-precorrin 8 + S-Adenosyl-L-homocysteine (R07775, EC 2.1.1.289). Catalysed by precorrin-6B C5,15-methyltransferase / cobalt-precorrin-6B C5,C15-methyltransferase: cbiE.
12) Cobalt-precorrin 8 <=> Cobyrinate (R05814, EC 5.4.99.60). Catalysed by precorrin-8X/cobalt-precorrin-8 methylmutase: KI612_09630.
13) Cobyrinate => Cob(II)yrinate a,c diamide. Cobyrinate + 2 L-Glutamine + 2 ATP + 2 H2O <=> Cob(II)yrinate a,c diamide + 2 L-Glutamate + 2 ADP + 2 Orthophosphate (R05815, EC 6.3.5.11). Catalysed by cobyrinic acid a,c-diamide synthase: KI612_19100.

## Cobalamin biosynthesis, aerobic, uroporphyrinogen III => precorrin 2 => cobyrinate a,c-diamide (module M00925, partly present)
1) Uroporphyrinogen III => Precorrin 2. Reaction R03194 (cobA, KI612_03005), as in step 6 of module M00846.
2) Precorrin 2 => Precorrin 3A. S-Adenosyl-L-methionine + Precorrin 2 <=> S-Adenosyl-L-homocysteine + Precorrin 3A + H+ (R03948, EC 2.1.1.130). Catalysed by precorrin-2/cobalt-factor-2 C20-methyltransferase: cobI.
3) Precorrin 3A => Precorrin 3B. Reaction R05217. No gene is listed for this step.
4) Precorrin 3B => Precorrin 4. S-Adenosyl-L-methionine + Precorrin 3B <=> S-Adenosyl-L-homocysteine + Precorrin 4 (R05180, EC 2.1.1.131). Catalysed by precorrin-3B C17-methyltransferase / cobalt-factor III methyltransferase: cobJ.
5) Precorrin 4 => Precorrin 5. S-Adenosyl-L-methionine + Precorrin 4 <=> S-Adenosyl-L-homocysteine + Precorrin 5 (R05181, EC 2.1.1.133). Catalysed by precorrin-4/cobalt-precorrin-4 C11-methyltransferase: cobM.
6) Precorrin 5 => Precorrin 6X. Reaction R05219. No gene is listed for this step.
7) Precorrin 6X => Precorrin 6Y. Reaction R05150. No gene is listed for this step.
8) Precorrin 6Y => Precorrin 8X. 2 S-Adenosyl-L-methionine + Precorrin 6Y <=> 2 S-Adenosyl-L-homocysteine + Precorrin 8X + CO2 (R05149, EC 2.1.1.132). Catalysed by precorrin-6B C5,15-methyltransferase / cobalt-precorrin-6B C5,C15-methyltransferase: cbiE.
9) Precorrin 8X <=> Hydrogenobyrinate (R05177, EC 5.4.99.61). Catalysed by precorrin-8X/cobalt-precorrin-8 methylmutase: KI612_09630.
10) Hydrogenobyrinate => Hydrogenobyrinate a,c diamide. Hydrogenobyrinate + 2 L-Glutamine + 2 ATP + 2 H2O <=> Hydrogenobyrinate a,c diamide + 2 Orthophosphate + 2 L-Glutamate + 2 ADP (R05224, EC 6.3.5.9). Catalysed by cobyrinic acid a,c-diamide synthase: KI612_19100.
11) Hydrogenobyrinate a,c diamide => Cob(II)yrinate a,c diamide. Reaction R05227. No gene is listed for this step.

## Further reactions
Coproporphyrin III => Fe-coproporphyrin III. Fe-coproporphyrin III + 2 H+ <=> Coproporphyrin III + Fe2+ (R11329, EC 4.99.1.9). Catalysed by protoporphyrin/coproporphyrin ferrochelatase: hemH.
Cob(I)yrinate a,c diamide => Adenosyl cobyrinate a,c diamide. Cob(I)yrinate a,c diamide + ATP <=> Adenosyl cobyrinate a,c diamide + Triphosphate (R05220, EC 2.5.1.17). Catalysed by cob(I)alamin adenosyltransferase: KI612_16365; cob(I)alamin adenosyltransferase: cobO.
Uroporphyrinogen I => Coproporphyrinogen I. Uroporphyrinogen I <=> Coproporphyrinogen I + 4 CO2 (R04972, EC 4.1.1.37). Catalysed by uroporphyrinogen decarboxylase: hemE.
13(1)-Oxo-magnesium-protoporphyrin IX 13-monomethyl ester => Divinylprotochlorophyllide. 13(1)-Oxo-magnesium-protoporphyrin IX 13-monomethyl ester + S-Adenosyl-L-methionine <=> Divinylprotochlorophyllide + 5'-Deoxyadenosine + L-Methionine (R06270, EC 1.21.98.3). Catalysed by anaerobic magnesium-protoporphyrin IX monomethyl ester cyclase: bchE (KI612_05805).
13(1)-Hydroxy-magnesium-protoporphyrin IX 13-monomethyl ester => 13(1)-Oxo-magnesium-protoporphyrin IX 13-monomethyl ester. 13(1)-Hydroxy-magnesium-protoporphyrin IX 13-monomethyl ester + S-Adenosyl-L-methionine <=> 13(1)-Oxo-magnesium-protoporphyrin IX 13-monomethyl ester + 5'-Deoxyadenosine + L-Methionine (R06269, EC 1.21.98.3). Catalysed by anaerobic magnesium-protoporphyrin IX monomethyl ester cyclase: bchE.
Magnesium protoporphyrin monomethyl ester => 13(1)-Hydroxy-magnesium-protoporphyrin IX 13-monomethyl ester. Magnesium protoporphyrin monomethyl ester + S-Adenosyl-L-methionine + H2O <=> 13(1)-Hydroxy-magnesium-protoporphyrin IX 13-monomethyl ester + 5'-Deoxyadenosine + L-Methionine (R06268, EC 1.21.98.3). Catalysed by anaerobic magnesium-protoporphyrin IX monomethyl ester cyclase: bchE.
Fe2+ => Fe3+. Oxygen + 4 Fe2+ + 4 H+ <=> 4 Fe3+ + 2 H2O (R00078, EC 1.16.3.1). Catalysed by bacterioferritin: bfr (KI612_14885), bfr (KI612_14890).
Cob(I)alamin => Cobamide coenzyme. ATP + Cob(I)alamin <=> Triphosphate + Cobamide coenzyme (R01492, EC 2.5.1.17). Catalysed by cob(I)alamin adenosyltransferase: KI612_16365; cob(I)alamin adenosyltransferase: cobO.
Cobinamide => Adenosyl cobinamide. ATP + Cobinamide <=> Triphosphate + Adenosyl cobinamide (R07268, EC 2.5.1.17). Catalysed by cob(I)alamin adenosyltransferase: KI612_16365; cob(I)alamin adenosyltransferase: cobO.

## Compounds on the reference map, across all species
L-Glutamate; Heme; Glycine; L-Threonine; Cobamide coenzyme; 5-Aminolevulinate; Bilirubin; Biliverdin; Cytochrome c; Cob(II)alamin; Siroheme; Cob(I)alamin; Porphobilinogen; Aquacob(III)alamin; Hydroxymethylbilane; Uroporphyrinogen III; Protoporphyrinogen IX; Hemoglobin; Chlorophyllide; Protoporphyrin; Precorrin 2; Uroporphyrin III; 4,5-Dioxopentanoate; Cyanocobalamin; Protochlorophyllide; L-Glutamyl-tRNA(Glu); Transferrin[Fe(II)]2; Dimethylbenzimidazole; Transferrin[Fe(III)]2; (R)-1-Aminopropan-2-ol; Coproporphyrinogen III; Aminoimidazole ribotide; Magnesium protoporphyrin; (S)-4-Amino-5-oxopentanoate; D-1-Aminopropan-2-ol O-phosphate; Magnesium protoporphyrin monomethyl ester; N1-(5-Phospho-alpha-D-ribosyl)-5,6-dimethylbenzimidazole; Chlorophyll a; Chlorophyll b; Uroporphyrinogen I; Uroporphyrin I; Coproporphyrinogen I; Coproporphyrin I; Coproporphyrin III; Precorrin 3A; Cobyrinate; Cobinamide; alpha-Ribazole; Coenzyme F430; Sirohydrochlorin; Apoferritin; Apotransferrin; Oxyhemoglobin; Myoglobin; Cytochrome a; Catalase; Peroxidase; (3Z)-Phycocyanobilin; Bilirubin beta-diglucuronide; L-Urobilinogen; I-Urobilinogen; D-Urobilinogen; L-Urobilin; Urobilin; D-Urobilin; Pheophytin a; Bacteriopheophytin; (3Z)-Phycoerythrobilin; (3Z)-Phytochromobilin; Precorrin 6Y; Precorrin 6X; Hydrogenobyrinate; Precorrin 3B; Precorrin 4; Precorrin 8X; Precorrin 5; Hydrogenobyrinate a,c diamide; Cob(II)yrinate a,c diamide; Cob(I)yrinate a,c diamide; Adenosyl cobyrinate a,c diamide; Adenosyl cobyrinate hexaamide; Adenosyl cobinamide; Adenosyl cobinamide phosphate; Adenosine-GDP-cobinamide; Bacteriochlorophyll a; Bacteriochlorophyll b; Cobalt-sirohydrochlorin; Cobalt-precorrin 4; Cobalt-precorrin 6; Cobalt-dihydro-precorrin 6; Cobalt-precorrin 8; 15,16-Dihydrobiliverdin; 13(1)-Hydroxy-magnesium-protoporphyrin IX 13-monomethyl ester; 13(1)-Oxo-magnesium-protoporphyrin IX 13-monomethyl ester; Divinylprotochlorophyllide; Divinyl chlorophyllide a; Divinylchlorophyll a; Zn-Bacteriochlorophyll a; L-Threonine O-3-phosphate; Fe2+; Fe3+; Heme A; Heme O; Cobalt-precorrin 5A; Cobalt-precorrin 5B; Cobalt-precorrin 7; 7(1)-Hydroxychlorophyllide a; Chlorophyllide b; Cobalt-factor III; Pheophorbide a; Red chlorophyll catabolite; Pyropheophorbide a; Primary fluorescent chlorophyll catabolite; 7(1)-Hydroxychlorophyll a; 3-Vinylbacteriochlorophyllide a; 3-Hydroxyethylbacteriochlorophyllide a; 3-Hydroxyethylchlorophyllide a; Bacteriochlorophyllide a; Bacteriochlorophyllide b; 8-Ethyl-12-methyl-3-vinylbacteriochlorophyllide d; Bacteriochlorophyllide d; Bacteriochlorophyllide c; Bacteriochlorophyll d; Bacteriochlorophyll c; Ferritin; 5-Oxo-delta-bilirubin; Geranylgeranyl bacteriochlorophyllide a; Fe-coproporphyrin III; 8,12-Diethyl-3-vinylbacteriochlorophyllide d; 12-Ethyl-8-propyl-3-vinylbacteriochlorophyllide d; 12-Ethyl-8-isobutyl-3-vinylbacteriochlorophyllide d; 8-Ethyl-12-methylbacteriochlorophyllide d; 8,12-Diethylbacteriochlorophyllide d; 12-Ethyl-8-propylbacteriochlorophyllide d; 12-Ethyl-8-isobutylbacteriochlorophyllide d; Geranylgeranyl bacteriochlorophyllide b; Nickel-sirohydrochlorin; Nickel-sirohydrochlorin a,c-diamide; 15,17(3)-Seco-F430-17(3)-acid; Bacteriochlorophyllide e; Biliverdin-IX-delta; Biliverdin-IX-beta; 5-Hydroxybenzimidazole; 12,18-Didecarboxysiroheme; Dihydro-heme d1; Heme d1; 5-Methoxybenzimidazole; 5-Methoxy-6-methylbenzimidazole

## Modules complete in this genome
Heme biosynthesis, plants and bacteria, glutamate => heme (M00121)
Cobalamin biosynthesis, cobyrinate a,c-diamide => cobalamin (M00122)
Siroheme biosynthesis, glutamyl-tRNA => siroheme (M00846)

## Related pathways
Purine metabolism; Alanine, aspartate and glutamate metabolism; Glycine, serine and threonine metabolism; Riboflavin metabolism
